# Scfd1
Organism: Mus musculus (translated from human by orthology)
Identifier: Q8BRF7
Protein name: Sec1 family domain-containing protein 1

Regulation collected from pathway and interaction resources:
- Atm (Serine-protein kinase ATM) acts on Scfd1 [SPIKE; PMID 17525332]
- Binding partners, no direction known: Dlst [HPRD, SPIKE; PMID 16169070]; Nsf [HINT, SPIKE; PMID 20562859, 35271311]; Ppbp [HPRD, SPIKE; PMID 16169070]; Stx5 [HINT, HPRD; PMID 33961781, 35271311, 12506202, 14565970]; Uvrag [SPIKE; PMID 20562859]